Organism: Janthinobacterium psychrotolerans. Proteins placed by automatic annotation (unreviewed entries).

Sub-pathway: L-serine from 3-phospho-D-glycerate
Step 2 of 3: phosphoserine transaminase (EC 2.6.1.52). Genes: serC (ASR47_100949, A0A1A7C3D8)
  O-phospho-L-serine + 2-oxoglutarate = 3-phosphooxypyruvate + L-glutamate [RHEA:14329]
  4-(phosphooxy)-L-threonine + 2-oxoglutarate = (R)-3-hydroxy-2-oxo-4-phosphooxybutanoate + L-glutamate [RHEA:16573]
Step 3 of 3: phosphoserine phosphatase (EC 3.1.3.3). Genes: ASR47_1005186 (A0A1A7BXI6)
  O-phospho-L-serine + H2O = L-serine + phosphate [RHEA:21208]
  O-phospho-D-serine + H2O = D-serine + phosphate [RHEA:24873]

Pathway: L-serine biosynthesis (amino-acid biosynthesis) in Janthinobacterium psychrotolerans.
